EMBL GEMs Cellulomonas iranensis NBRC 101100 JCM 18110: Inorganic Ion Transport and Metabolism
Organism: Cellulomonas iranensis NBRC 101100 JCM 18110
29 reactions and 13 genes.
The model file names no subsystems; reactions are grouped by the subsystem or pathway that their identifiers have in BiGG, VMH, KEGG or MetaCyc, so a group may be only a fragment of its pathway.

reaction | equation | compartment | EC | gene rule | PMID
Calcium / sodium antiporter (1:1) | Calcium [cytosol] + Sodium [periplasm] <=> Sodium [cytosol] + Calcium [periplasm] | several | - | - | -
Enterochelin Esterase | Enterochelin + 3 H2O => 3 2,3-dihydroxybenzoylserine + 3 H+ | cytosol | 3.1.1 | - | -
FMNH2-dependent monooxygenase | Reduced FMN + Isethionic acid + O2 => FMN + Glycolaldehyde + H+ + H2O + Sulfite | cytosol | 1.14.14.5 | WP_070320503.1 or WP_082740360.1 | -
FMNH2-dependent monooxygenase (methanesulfonate) | Reduced FMN + Methanesulfonate + O2 => Formaldehyde + FMN + H+ + H2O + Sulfite | cytosol | 1.14.14.5 | WP_070320503.1 or WP_082740360.1 | -
FMNH2-dependent monooxygenase (ethanesulfonate) | Ethanesulfonate + Reduced FMN + O2 => Acetaldehyde + FMN + H+ + H2O + Sulfite | cytosol | - | WP_070320503.1 or WP_082740360.1 | -
FMNH2-dependent monooxygenase (butanesulfonate) | Butanesulfonate + Reduced FMN + O2 => Butanal + FMN + H+ + H2O + Sulfite | cytosol | 1.14.14.5 | WP_070320503.1 or WP_082740360.1 | -
FMNH2-dependent monooxygenase (sulfoacetate) | Reduced FMN + O2 + Sulfoacetate => FMN + Glyoxylate + H+ + H2O + Sulfite | cytosol | - | WP_070320503.1 or WP_082740360.1 | -
Ferroxidase | 4 Fe2+ + 4 H+ + O2 => 4 Fe3+ + 2 H2O | periplasm | 1.16.3.1 | - | -
Magnesium (Mg+2) transport in/out via proton antiport (periplasm) | 2 H+ [cytosol] + Magnesium [periplasm] <=> Magnesium [cytosol] + 2 H+ [periplasm] | several | - | - | -
Magnesium (Mg+2) ABC transporter (ubtake, periplasm) | ATP [cytosol] + H2O [cytosol] + Magnesium [periplasm] => ADP [cytosol] + H+ [cytosol] + Magnesium [cytosol] + Phosphate [cytosol] | several | 3.6.3.2 | WP_070319241.1 or WP_070319871.1 | -
Sodium proton antiporter (H:NA is 2) (periplasm) | Sodium [cytosol] + 2 H+ [periplasm] => 2 H+ [cytosol] + Sodium [periplasm] | several | - | WP_082740207.1 | -
Sodium transport out via proton antiport (cytoplasm to periplasm) | Sodium [cytosol] + H+ [periplasm] => H+ [cytosol] + Sodium [periplasm] | several | - | WP_070318804.1 | -
Ammonia reversible transport (periplasm) | Ammonium [periplasm] <=> Ammonium [cytosol] | several | - | none (spontaneous) | -
Nitrite transport in via proton symport, reversible (periplasm) | H+ [periplasm] + Nitrite [periplasm] <=> H+ [cytosol] + Nitrite [cytosol] | several | - | WP_082740283.1 | -
O2 transport via diffusion (periplasm) | O2 [periplasm] <=> O2 [cytosol] | several | - | none (spontaneous) | -
Phosphate reversible transport via symport (periplasm) | H+ [periplasm] + Phosphate [periplasm] <=> H+ [cytosol] + Phosphate [cytosol] | several | - | WP_046529095.1 | -
Salmochelin S4 Fe III transport via ABC system periplasm | ATP [cytosol] + H2O [cytosol] + Salmochelin-S4-Fe-III [periplasm] => ADP [cytosol] + H+ [cytosol] + Phosphate [cytosol] + Salmochelin-S4-Fe-III [cytosol] | several | - | - | -
Salmochelin S4 Fe III reduction Fe III unloading | FADH2 + 2 Salmochelin-S4-Fe-III => FAD + 2 Fe2+ + 2 H+ + 2 Salmochelin-S4 | cytosol | - | - | -
Salmochelin S4 transport secretion periplasm | H+ [periplasm] + Salmochelin-S4 [periplasm] => H+ [cytosol] + Salmochelin-S4 [extracellular space] | several | - | - | -
Cobalt (Co+2) transport out via proton antiport (periplasm) | Co2+ [cytosol] + H+ [periplasm] => H+ [cytosol] + Co2+ [periplasm] | several | - | WP_062101444.1 | -
Cobalt transport in via permease (no H+) | Co2+ [periplasm] => Co2+ [cytosol] | several | - | - | -
Potassium transport in via proton symport (periplasm) | H+ [periplasm] + Potassium [periplasm] => H+ [cytosol] + Potassium [cytosol] | several | - | WP_046530491.1 | -
Potassium transport out via proton antiport (periplasm) | Potassium [cytosol] + H+ [periplasm] => H+ [cytosol] + Potassium [periplasm] | several | - | WP_070318804.1 | -
Manganese (Mn+2) transport out via proton antiport (periplasm) | Mn2+ [cytosol] + H+ [periplasm] => H+ [cytosol] + Mn2+ [periplasm] | several | - | WP_062101444.1 | -
Manganese Mn2 transport via ABC system periplasm | ATP [cytosol] + H2O [cytosol] + Mn2+ [periplasm] => ADP [cytosol] + H+ [cytosol] + Mn2+ [cytosol] + Phosphate [cytosol] | several | 3.6.3.35 | WP_046528647.1 and WP_052748231.1 and WP_070318680.1 | -
Nickle (Ni+2) transport out via proton antiport (periplasm) | Nickel [cytosol] + H+ [periplasm] => H+ [cytosol] + Nickel [periplasm] | several | - | WP_062101444.1 | -
Nickel (+2) transport in via permease (no H+) | Nickel [periplasm] => Nickel [cytosol] | several | - | - | -
Zinc (Zn+2) transport out via proton antiport (periplasm) | Zinc [cytosol] + H+ [periplasm] => H+ [cytosol] + Zinc [periplasm] | several | - | WP_062101444.1 | -
Zinc (Zn+2) transport via ABC system (periplasm) | ATP [cytosol] + H2O [cytosol] + Zinc [periplasm] => ADP [cytosol] + H+ [cytosol] + Phosphate [cytosol] + Zinc [cytosol] | several | 3.6.3.5 | WP_046528647.1 and WP_052748231.1 and WP_070318680.1 | -